AGORA2 Actinomyces massiliensis F0489: Cell wall biosynthesis
Organism: Actinomyces massiliensis F0489
35 reactions and 16 genes.

- N-Acetyl-beta-D-mannosaminyl-1,4-N-acetyl-D- glucosaminyldiphosphoundecaprenol + 45 CDPglycerol <=> 45 CMP + 45 proton + Prenol-45n teichoic acid in the cytosol. CDP-glycerol polyglycerophosphate glycerophosphotransferase, no gene assigned.
- 45 D-alanine + 45 ATP + Prenol-45n teichoic acid => 45 AMP + 45 Water + 45 Diphosphate + Prenol-45n teichoic acid-alanine substituted in the cytosol. D-alanine-polyphosphoribitol ligase, no gene assigned.
- Peptidoglycan polymer (n-1 subunits) + Prenol-45n teichoic acid-alanine substituted <=> glycerol teichoic acid (n=45), linked, D-ala substituted + Undecaprenyl phosphate in the cytosol. Teichoic acid D-alanine substituted export, encoded by HMPREF1318_RS02315 and unknown gene.
- UDP-N-acetyl-alpha-D-glucosamine(2-) + Undecaprenyl phosphate => UMP + Undecaprenyl diphospho N-acetyl-glucosamine in the cytosol. UDP-N-acetylglucosamine:undecaprenylphosphate N-acetylglucosamine -1-phosphate transferase (EC 2.7.8.33), encoded by HMPREF1318_RS10440.
- Water + 30 UDP-N-acetyl-D-galactosamine(2-) + 30 UDPglucose <=> minor teichoic acid (acetylgalactosamine glucose phosphate, n=30) + 30 UDP + 30 UMP in the cytosol. Minor teichoic acid synthesis (n=30), no gene assigned.
- UDP-N-acetylmuramoyl-L-alanyl-gamma-D-glutamyl-L-lysyl-D-alanyl-D-alanine + Undecaprenyl phosphate => Undecaprenyl-diphospho-N-acetylmuramoyl-L-alanyl-gamma-D-glutamyl-L-lysyl-D-alanyl-D-alanine + UMP in the cytosol. phospho-N-acetylmuramoyl-pentapeptide-transferase (gamma-glutamate) (EC 2.7.8.13), encoded by HMPREF1318_RS07080.
- Undecaprenyl-diphospho-N-acetylmuramoyl-L-alanyl-gamma-D-glutamyl-L-lysyl-D-alanyl-D-alanine + UDP-N-acetyl-alpha-D-glucosamine(2-) => proton + Undecaprenyl-diphospho-N-acetylmuramoyl-(N-acetylglucosamine)-L-alanyl-gamma-D-glutamyl-L-lysyl-D-alanyl-D-alanine + UDP in the cytosol. UDP-N-acetylglucosamine-N-acetylmuramyl-(pentapeptide)pyrophosphoryl-undecaprenol N-acetylglucosamine transferase (EC 2.4.1.227), encoded by HMPREF1318_RS07095.
- ATP + Ammonium + Undecaprenyl-diphospho-N-acetylmuramoyl-(N-acetylglucosamine)-L-alanyl-gamma-D-glutamyl-L-lysyl-D-alanyl-D-alanine => ADP + proton + hydrogenphosphate + Undecaprenyl-diphospho-N-acetylmuramoyl-(N-acetylglucosamine)-L-alanyl-D-isoglutaminyl-L-lysyl-D-alanyl-D-alanine in the cytosol. glutamine synthetase (uaaGgla) (EC 6.3.1.2), encoded by HMPREF1318_RS13810 or HMPREF1318_RS13825.
- Undecaprenyl phosphate + UDP-N-acetylmuramoyl-L-alanyl-D-glutamyl-meso-2,6-diaminopimeloyl-D-alanyl-D-alanine => Undecaprenyl-diphospho-N-acetylmuramoyl-L-alanyl-D-glutamyl-meso-2,6-diaminopimeloyl-D-alanyl-D-alanine + UMP in the cytosol. phospho-N-acetylmuramoyl-pentapeptide-transferase (meso-2,6-diaminopimelate) (EC 2.7.8.13), encoded by HMPREF1318_RS07080.
- UDP-N-acetyl-alpha-D-glucosamine(2-) + Undecaprenyl-diphospho-N-acetylmuramoyl-L-alanyl-D-glutamyl-meso-2,6-diaminopimeloyl-D-alanyl-D-alanine => proton + Undecaprenyl-diphospho-N-acetylmuramoyl-(N-acetylglucosamine)-L-ala-D-glu-meso-2,6-diaminopimeloyl-D-ala-D-ala + UDP in the cytosol. UDP-N-acetylglucosamine-N-acetylmuramyl-(pentapeptide)pyrophosphoryl-undecaprenol N-acetylglucosamine transferase (EC 2.4.1.227), encoded by HMPREF1318_RS07095.
- ATP + Ammonium + Undecaprenyl-diphospho-N-acetylmuramoyl-(N-acetylglucosamine)-L-ala-D-glu-meso-2,6-diaminopimeloyl-D-ala-D-ala => ADP + proton + hydrogenphosphate + Undecaprenyl-diphospho-N-acetylmuramoyl-(N-acetylglucosamine)-L-alanyl-D-glutaminyl-meso-2,6-diaminopimeloyl-D-alanyl-D-alanine in the cytosol. glutamine synthetase (uaagmda) (EC 6.3.1.2), encoded by HMPREF1318_RS13825 or HMPREF1318_RS13810.
- Peptidoglycan polymer (n-1 subunits) + proton + Undecaprenyl-diphospho-N-acetylmuramoyl-(N-acetylglucosamine)-L-ala-D-glu-meso-2,6-diaminopimeloyl-D-ala-D-ala => Peptidoglycan polymer (n subunits) + Carbon dioxide + Undecaprenyl diphosphate in the cytosol. Peptidoglycan subunit synthesis, encoded by HMPREF1318_RS00525 or HMPREF1318_RS04780.
- Water + Undecaprenyl diphosphate => proton + hydrogenphosphate + Undecaprenyl phosphate in the cytosol. undecaprenyl-diphosphatase (EC 3.6.1.27), encoded by HMPREF1318_RS10460.
- Peptidoglycan polymer (n-1 subunits) + Prenol-45n teichoic acid-glucose substituted <=> glycerol teichoic acid (n=45), linked, glucose substituted + Undecaprenyl phosphate in the cytosol. Teichoic acid glucose substituted export, encoded by HMPREF1318_RS02315 and unknown gene.
- Peptidoglycan polymer (n-1 subunits) + Prenol-45n teichoic acid <=> glycerol teichoic acid (n=45), linked, unsubstituted + Undecaprenyl phosphate in the cytosol. Teichoic acid unsubstituted export, encoded by unknown gene and HMPREF1318_RS02315.
- Prenol-45n teichoic acid + 45 UDPglucose <=> 45 proton + Prenol-45n teichoic acid-glucose substituted + 45 UDP in the cytosol. Polyglycerol-phosphate alpha-glucosyltransferase, no gene assigned.
- Acetyl-CoA + D-Glucosamine 1-phosphate => N-Acetyl-D-glucosamine 1-phosphate + Coenzyme A + proton in the cytosol. glucosamine-1-phosphate N-acetyltransferase (EC 2.3.1.157), encoded by HMPREF1318_RS06165 and HMPREF1318_RS06165.
- ATP + Ammonium + Undecaprenyl-diphospho-N-acetylmuramoyl-(N-acetylglucosamine)-L-alanyl-D-glutamyl-L-lysyl-D-alanyl-D-alanine => ADP + proton + hydrogenphosphate + Undecaprenyl-diphospho-N-acetylmuramoyl-(N-acetylglucosamine)-L-alanyl-D-glutaminyl-L-lysyl-D-alanyl-D-alanine in the cytosol. glutamine synthetase (uaaAgld) (EC 6.3.1.2), encoded by HMPREF1318_RS13825 or HMPREF1318_RS13810.
- D-Glucosamine 1-phosphate <=> D-Glucosamine 6-phosphate in the cytosol. phosphoglucosamine mutase (EC 5.4.2.10), encoded by HMPREF1318_RS14600.
- dTDP-4-dehydro-6-deoxy-alpha-D-glucose(2-) => dTDP-4-dehydro-6-deoxy-L-mannose(2-) in the cytosol. DTDP-4-Dehydrorhamnose 3, 5-Epimerase (EC 5.1.3.13), encoded by HMPREF1318_RS09950.
- Myristoyllipoteichoic acid (n=24), linked, unsubstituted + 24 UDP-N-acetyl-alpha-D-glucosamine(2-) <=> 24 proton + Myristoyllipoteichoic acid (n=24), linked, N-acetyl-D-glucosamine + 24 UDP in the cytosol. myristoyl-lipoteichoic acid synthesis (n=24), linked, N-acetylglucosamine substituted (EC 2.7.8.-), encoded by HMPREF1318_RS10440.
- Palmitoyllipoteichoic acid (n=24), linked, unsubstituted + 24 UDP-N-acetyl-alpha-D-glucosamine(2-) <=> 24 proton + Palmitoyllipoteichoic acid (n=24), linked, N-acetyl-D-glucosamine + 24 UDP in the cytosol. palmitoyl-lipoteichoic acid synthesis (n=24), linked, N-acetylglucosamine substituted (EC 2.7.8.-), encoded by HMPREF1318_RS10440.
- Stearoyllipoteichoic acid (n=24), linked, unsubstituted + 24 UDP-N-acetyl-alpha-D-glucosamine(2-) <=> 24 proton + Stearoyllipoteichoic acid (n=24), linked, N-acetyl-D-glucosamine + 24 UDP in the cytosol. stearoyl-lipoteichoic acid synthesis (n=24), linked, N-acetylglucosamine substituted (EC 2.7.8.-), encoded by HMPREF1318_RS10440.
- Anteisopentadecanoyllipoteichoic acid (n=24), linked, unsubstituted + 24 UDP-N-acetyl-alpha-D-glucosamine(2-) <=> Anteisopentadecanoyllipoteichoic acid (n=24), linked, N-acetyl-D-glucosamine + 24 proton + 24 UDP in the cytosol. anteisopentadecanoyl-lipoteichoic acid synthesis (n=24), linked, N-acetylglucosamine substituted (EC 2.7.8.-), encoded by HMPREF1318_RS10440.
- Anteisoheptadecanoyllipoteichoic acid (n=24), linked, unsubstituted + 24 UDP-N-acetyl-alpha-D-glucosamine(2-) <=> Anteisoheptadecanoyllipoteichoic acid (n=24), linked, N-acetyl-D-glucosamine + 24 proton + 24 UDP in the cytosol. anteisoheptadecanoyl-lipoteichoic acid synthesis (n=24), linked, N-acetylglucosamine substituted (EC 2.7.8.-), encoded by HMPREF1318_RS10440.
- Isotetradecanoyllipoteichoic acid (n=24), linked, unsubstituted + 24 UDP-N-acetyl-alpha-D-glucosamine(2-) <=> 24 proton + Isotetradecanoyllipoteichoic acid (n=24), linked, N-acetyl-D-glucosamine + 24 UDP in the cytosol. isotetradecanoyl-lipoteichoic acid synthesis (n=24), linked, N-acetylglucosamine substituted (EC 2.7.8.-), encoded by HMPREF1318_RS10440.
- Isopentadecanoyllipoteichoic acid (n=24), linked, unsubstituted + 24 UDP-N-acetyl-alpha-D-glucosamine(2-) <=> 24 proton + Isopentadecanoyllipoteichoic acid (n=24), linked, N-acetyl-D-glucosamine + 24 UDP in the cytosol. isopentadecanoyl-lipoteichoic acid synthesis (n=24), linked, N-acetylglucosamine substituted (EC 2.7.8.-), encoded by HMPREF1318_RS10440.
- Isohexadecanoyllipoteichoic acid (n=24), linked, unsubstituted + 24 UDP-N-acetyl-alpha-D-glucosamine(2-) <=> 24 proton + Isohexadecanoyllipoteichoic acid (n=24), linked, N-acetyl-D-glucosamine + 24 UDP in the cytosol. isohexadecanoyl-lipoteichoic acid synthesis (n=24), linked, N-acetylglucosamine substituted (EC 2.7.8.-), encoded by HMPREF1318_RS10440.
- Isoheptadecanoyllipoteichoic acid (n=24), linked, unsubstituted + 24 UDP-N-acetyl-alpha-D-glucosamine(2-) <=> 24 proton + Isoheptadecanoyllipoteichoic acid (n=24), linked, N-acetyl-D-glucosamine + 24 UDP in the cytosol. isoheptadecanoyl-lipoteichoic acid synthesis (n=24), linked, N-acetylglucosamine substituted (EC 2.7.8.-), encoded by HMPREF1318_RS10440.
- proton + Nicotinamide adenine dinucleotide phosphate - reduced + UDP-N-acetyl-3-O-(1-carboxyvinyl)-D-glucosamine => Nicotinamide adenine dinucleotide phosphate + UDP-N-acetylmuramate in the cytosol. UDP-N-acetylenolpyruvoylglucosamine reductase (EC 1.1.1.158), encoded by HMPREF1318_RS13375.
- L-alanine + ATP + UDP-N-acetylmuramate => ADP + proton + hydrogenphosphate + UDP-N-acetylmuramoyl-L-alanine in the cytosol. UDP-N-acetylmuramoyl-L-alanine synthetase (EC 6.3.2.8), encoded by HMPREF1318_RS07100.
- ATP + D-Glutamate + UDP-N-acetylmuramoyl-L-alanine => ADP + proton + hydrogenphosphate + UDP-N-acetylmuramoyl-L-alanyl-D-glutamate in the cytosol. UDP-N-acetylmuramoyl-L-alanyl-D-glutamate synthetase (EC 6.3.2.9), encoded by HMPREF1318_RS07085.
- meso-2,6-Diaminoheptanedioate + ATP + UDP-N-acetylmuramoyl-L-alanyl-D-glutamate => ADP + proton + hydrogenphosphate + UDP-N-acetylmuramoyl-L-alanyl-D-gamma-glutamyl-meso-2,6-diaminopimelate in the cytosol. UDP-N-acetylmuramoyl-L-alanyl-D-glutamyl-meso-2,6-diaminopimelate synthetase (EC 6.3.2.13), no gene assigned.
- D-Alanyl-D-alanine + ATP + UDP-N-acetylmuramoyl-L-alanyl-D-gamma-glutamyl-meso-2,6-diaminopimelate => ADP + proton + hydrogenphosphate + UDP-N-acetylmuramoyl-L-alanyl-D-glutamyl-meso-2,6-diaminopimeloyl-D-alanyl-D-alanine in the cytosol. UDP-N-acetylmuramoyl-L-alanyl-D-glutamyl-meso-2,6-diaminopimeloyl-D-alanyl-D-alanine synthetase (EC 6.3.2.15), no gene assigned.
- Farnesyl diphosphate + 8 Isopentenyl diphosphate => 8 Diphosphate + Undecaprenyl diphosphate in the cytosol. Undecaprenyl diphosphate synthase (EC 2.5.1.31), encoded by HMPREF1318_RS13730.

Genes: HMPREF1318_RS10440, HMPREF1318_RS06165, HMPREF1318_RS13825, HMPREF1318_RS13810, HMPREF1318_RS07080, HMPREF1318_RS00525, HMPREF1318_RS04780, HMPREF1318_RS14600, HMPREF1318_RS09950, HMPREF1318_RS02315, HMPREF1318_RS07095, HMPREF1318_RS07085, HMPREF1318_RS07100, HMPREF1318_RS13375, HMPREF1318_RS10460, HMPREF1318_RS13730